Selenocysteinyl-tRNA(Sec) biosynthesis in Nereida ignava

Class: Aminoacyl-tRNA biosynthesis. Proteins placed by automatic annotation (unreviewed entries).

Sub-pathway: L-seryl-tRNA(Sec) from L-serine and tRNA(Sec)
Step 1 of 1: serine--tRNA ligase (EC 6.1.1.11). Genes: serS (NIG5292_00165, A0A0U1NHD4)
  tRNA(Sec) + L-serine + ATP = L-seryl-tRNA(Sec) + AMP + diphosphate + H(+) [RHEA:42580]
  tRNA(Ser) + L-serine + ATP = L-seryl-tRNA(Ser) + AMP + diphosphate + H(+) [RHEA:12292]
